EMBL GEMs Micromonospora siamensis DSM 45097: Polyprenyl Metabolism
Organism: Micromonospora siamensis DSM 45097
4 reactions and 1 gene.
The model file names no subsystems; reactions are grouped by the subsystem or pathway that their identifiers have in BiGG, VMH, KEGG or MetaCyc, so a group may be only a fragment of its pathway.

- Farnesyl diphosphate + 7 Isopentenyl diphosphate → 7 Diphosphate + (E,E,E,E,E,E,E,Z,Z) Decaprenyl diphosphate in the cytosol. DCPDPS, no gene assigned.
- Isopentenyl diphosphate + (E,E,E,E,E,E,E,Z,Z) Decaprenyl diphosphate → Diphosphate + Undecaprenyl diphosphate in the cytosol. UDPDPS2, encoded by WP_088972699.1.
- Farnesyl diphosphate + 7 Isopentenyl diphosphate → 7 Diphosphate + All trans Decaprenyl diphosphate in the cytosol. Decaprenyl synthase (EC 2.5.1.91), no gene assigned.
- Isopentenyl diphosphate + All trans Decaprenyl diphosphate → Diphosphate + Undecaprenyl diphosphate in the cytosol. Undecaprenyl-diphosphate synthase, encoded by WP_088972699.1.